Organism: Homo sapiens

Predicted complexes listed under this subunit:
1. TBKBP1, OPTN, [this subunit] [hu.MAP2]
2. TBKBP1, FXR2, FMR1, CALCOCO2, [this subunit] [CFinder, Compleat]

Subunit: TBK1